Organism: Musa acuminata
Source: MapMan bin assignment (PLAZA 5.0)

Genes assigned to this bin (1):
- Ma02_g11710

MapMan bin: Chromatin organisation > post-translational histone modification > histone lysine methylation > AOD group histone demethylase activities > lysine-specific demethylase (LDL3)
Identifier: 12.3.3.7.2
Parent bin: Chromatin organisation > post-translational histone modification > histone lysine methylation > AOD group histone demethylase activities
